MapMan bin: Protein modification > glycosylation > N-linked glycosylation > oligosaccharyl transferase (OST) complex > component OST3/6
Species: Punica granatum
Database: MapMan bin assignment (PLAZA 5.0)
Identifier: 18.1.1.5.3
Parent bin: Protein modification > glycosylation > N-linked glycosylation > oligosaccharyl transferase (OST) complex

Genes assigned to this bin (1):
- PGR004G2273
